A KEGG organism pathway
Organism: Candidatus Competibacteraceae bacterium Lyne_18-Q3-R50-59_BATAC.383_cln (Prokaryotes > Bacteria > other Gammaproteobacteria > unclassified Gammaproteobacteria)
Projected from a reference pathway through KEGG orthologs, so not all of it need apply to this organism.
Only part of this genome's gene assignments is listed here.

## Interactions and regulation (reference wiring, genes placed by orthology)
Key: -> activation, -| inhibition, => induced expression, =| repressed expression, --- binding, -+- dissociation, ..> indirect effect, -/- lost interaction, ... state change.
Orthophosphate is linked to phoR (relation type not given)
phoR -> phoB (phosphorylation)
narL =| frdA; IPM89_03075 [frdB]; IPM89_03070 [frdC]; IPM89_03065 [frdD]
narL => narH; narI
creC -> creB (phosphorylation)
Nitrogen is linked to glnL (relation type not given)
glnL -> ntrC (phosphorylation)
ntrC => glnA

## Genes
frdA (IPM89_03080): succinate dehydrogenase flavoprotein subunit [K00244; EC 1.3.5.1]
IPM89_03075: succinate dehydrogenase/fumarate reductase iron-sulfur subunit [K00245; EC 1.3.5.1]
IPM89_03070: fumarate reductase subunit C [K00246]
IPM89_03065: fumarate reductase subunit D [K00247]
narH (IPM89_04020): nitrate reductase / nitrite oxidoreductase, beta subunit [K00371; EC 1.7.5.1, 1.7.99.-]
narI (IPM89_04030): nitrate reductase gamma subunit [K00374; EC 1.7.5.1, 1.7.99.-]
ccoN (IPM89_00555): cytochrome c oxidase cbb3-type subunit I [K00404; EC 7.1.1.9]
ccoO (IPM89_00560): cytochrome c oxidase cbb3-type subunit II [K00405]
ccoP (IPM89_00570): cytochrome c oxidase cbb3-type subunit III [K00406]
IPM89_14325: CcoQ/FixQ family Cbb3-type cytochrome c oxidase assembly chaperone [K00407]
petA (IPM89_09780): ubiquinol-cytochrome c reductase iron-sulfur subunit [K00411; EC 7.1.1.8]
IPM89_05770: acetyl-CoA C-acyltransferase [K00626; EC 2.3.1.9]
IPM89_11960: acetyl-CoA C-acetyltransferase [K00626; EC 2.3.1.9]
glnD (IPM89_07180): [protein-PII] uridylyltransferase [K00990; EC 2.7.7.59]
wecB (IPM89_06590): UDP-N-acetylglucosamine 2-epimerase (non-hydrolysing) [K01791; EC 5.1.3.14]
glnA (IPM89_14760): glutamine synthetase [K01915; EC 6.3.1.2]
dnaA (IPM89_13810): chromosomal replication initiator protein [K02313]
nifA (IPM89_07805): Nif-specific regulatory protein [K02584]
csrA (IPM89_15515): carbon storage regulator [K03563]
IPM89_13565: chemotaxis protein CheW [K06598]
msrP (IPM89_12865): methionine sulfoxide reductase catalytic subunit [K07147; EC 1.8.-.-]
phoR (IPM89_05025): two-component system, OmpR family, phosphate regulon sensor histidine kinase PhoR [K07636; EC 2.7.13.3]
creC (IPM89_11220): two-component system, OmpR family, sensor histidine kinase CreC [K07641; EC 2.7.13.3]
phoB (IPM89_05020): two-component system, OmpR family, phosphate regulon response regulator PhoB [K07657]
creB (IPM89_11225): two-component system, OmpR family, catabolic regulation response regulator CreB [K07663]
narL (IPM89_03985): two-component system, NarL family, nitrate/nitrite response regulator NarL [K07684]
glnL (IPM89_14755): two-component system, NtrC family, nitrogen regulation sensor histidine kinase GlnL [K07708; EC 2.7.13.3]
ntrC (IPM89_14750): two-component system, NtrC family, nitrogen regulation response regulator GlnG [K07712]
IPM89_08260: Crp/Fnr family transcriptional regulator [K10914]
IPM89_06375: TRAP transporter small permease [K11689]
IPM89_07985: TRAP transporter large permease subunit [K11690]
mprF (IPM89_13040): phosphatidylglycerol lysyltransferase [K14205; EC 2.3.2.3]
msrQ (IPM89_00980): methionine sulfoxide reductase heme-binding subunit [K17247]
IPM89_04330: low molecular weight phosphotyrosine protein phosphatase [K25307; EC 3.1.3.48]

This pathway is Two-component system - Candidatus Competibacteraceae bacterium Lyne_18-Q3-R50-59_BATAC.383_cln.
KEGG pathway cbly02020
Class: Environmental Information Processing > Signal transduction
